A KEGG organism pathway
Organism: Macrosteles quadrilineatus (aster leafhopper) (Eukaryotes > Animals > Insects > other Insecta)
Projected from a reference pathway through KEGG orthologs, so not all of it need apply to this organism.

Reaction sequence 1:
1) 1-Phosphatidyl-D-myo-inositol => 1-Phosphatidyl-1D-myo-inositol 4-phosphate. ATP + 1-Phosphatidyl-D-myo-inositol <=> ADP + 1-Phosphatidyl-1D-myo-inositol 4-phosphate (R03361, EC 2.7.1.67). Catalysed by phosphatidylinositol 4-kinase A: 128985414, 128988181; phosphatidylinositol 4-kinase type 2: Pi4KIIalpha (128986268); phosphatidylinositol 4-kinase B: 128988716, 128989822.
2) 1-Phosphatidyl-1D-myo-inositol 4-phosphate => 1-Phosphatidyl-D-myo-inositol 4,5-bisphosphate. ATP + 1-Phosphatidyl-1D-myo-inositol 4-phosphate <=> ADP + 1-Phosphatidyl-D-myo-inositol 4,5-bisphosphate (R03469, EC 2.7.1.68). Catalysed by 1-phosphatidylinositol-4-phosphate 5-kinase: 128986249, 128999451.
3) 1-Phosphatidyl-D-myo-inositol 4,5-bisphosphate => D-myo-Inositol 1,4,5-trisphosphate. 1-Phosphatidyl-D-myo-inositol 4,5-bisphosphate + H2O <=> D-myo-Inositol 1,4,5-trisphosphate + 1,2-Diacyl-sn-glycerol (R03435, EC 3.1.4.11). Catalysed by phosphatidylinositol phospholipase C, gamma-1: 128993901, 129005459; phosphatidylinositol phospholipase C, beta: norpA (128985468), Plc21C (128986127); phosphatidylinositol phospholipase C, epsilon: 129005069.
4) D-myo-Inositol 1,4,5-trisphosphate => 1D-myo-Inositol 1,3,4,5-tetrakisphosphate. ATP + D-myo-Inositol 1,4,5-trisphosphate <=> ADP + 1D-myo-Inositol 1,3,4,5-tetrakisphosphate (R03433, EC 2.7.1.127). Catalysed by 1D-myo-inositol-triphosphate 3-kinase: IP3K2 (128988082), IP3K1 (128991379).

Reaction sequence 2:
1) 1D-myo-Inositol 1,3,4-trisphosphate => 1D-myo-Inositol 1,3,4,6-tetrakisphosphate. ATP + 1D-myo-Inositol 1,3,4-trisphosphate <=> ADP + 1D-myo-Inositol 1,3,4,6-tetrakisphosphate (R03429, EC 2.7.1.159). Catalysed by inositol-1,3,4-trisphosphate 5/6-kinase / inositol-tetrakisphosphate 1-kinase: 128985599.
2) 1D-myo-Inositol 1,3,4,6-tetrakisphosphate => 1D-myo-Inositol 1,3,4,5,6-pentakisphosphate. ATP + 1D-myo-Inositol 1,3,4,6-tetrakisphosphate <=> ADP + 1D-myo-Inositol 1,3,4,5,6-pentakisphosphate (R03478, EC 2.7.1.140). Catalysed by inositol-polyphosphate multikinase: 128989503, 128989677.
3) 1D-myo-Inositol 1,3,4,5,6-pentakisphosphate => Phytic acid. Phytic acid + ADP <=> 1D-myo-Inositol 1,3,4,5,6-pentakisphosphate + ATP (R05202, EC 2.7.1.158). Catalysed by inositol-pentakisphosphate 2-kinase: Ipk1 (128993995).

Reaction sequence 3:
1) 1D-myo-Inositol 1,3,4,5-tetrakisphosphate => 1D-myo-Inositol 1,3,4-trisphosphate. 1D-myo-Inositol 1,3,4,5-tetrakisphosphate + H2O <=> 1D-myo-Inositol 1,3,4-trisphosphate + Orthophosphate (R03430, EC 3.1.3.56). Catalysed by inositol polyphosphate 5-phosphatase INPP5J/K: 128982785, 128994915.
2) 1D-myo-Inositol 1,3,4-trisphosphate => D-myo-Inositol 3,4-bisphosphate. 1D-myo-Inositol 1,3,4-trisphosphate + H2O <=> D-myo-Inositol 3,4-bisphosphate + Orthophosphate (R03427, EC 3.1.3.57). Catalysed by inositol polyphosphate 1-phosphatase: 128998564, 128998568.
3) D-myo-Inositol 3,4-bisphosphate => 1D-myo-Inositol 3-phosphate. D-myo-Inositol 3,4-bisphosphate + H2O <=> 1D-myo-Inositol 3-phosphate + Orthophosphate (R04372, EC 3.1.3.66). Catalysed by inositol polyphosphate-4-phosphatase: 128995730.
4) 1D-myo-Inositol 3-phosphate => myo-Inositol. 1D-myo-Inositol 3-phosphate + H2O <=> myo-Inositol + Orthophosphate (R01187, EC 3.1.3.25). Catalysed by myo-inositol-1(or 4)-monophosphatase: 128991299, 128991462, 128994557.

Further reactions:
1-Phosphatidyl-D-myo-inositol => Inositol 1-phosphate. 1-Phosphatidyl-D-myo-inositol + H2O <=> Inositol 1-phosphate + 1,2-Diacyl-sn-glycerol (R03332, EC 3.1.4.11). Catalysed by phosphatidylinositol phospholipase C, gamma-1: 128993901, 129005459; phosphatidylinositol phospholipase C, beta: norpA, Plc21C; phosphatidylinositol phospholipase C, epsilon: 129005069.
Inositol 1-phosphate => myo-Inositol. Inositol 1-phosphate + H2O <=> myo-Inositol + Orthophosphate (R01185, EC 3.1.3.25). Catalysed by myo-inositol-1(or 4)-monophosphatase: 128991299, 128991462, 128994557.
3-Oxopropanoate => Acetyl-CoA. 3-Oxopropanoate + CoA + NAD+ <=> Acetyl-CoA + CO2 + NADH + H+ (R00705, EC 1.2.1.18, 1.2.1.27). Catalysed by malonate-semialdehyde dehydrogenase (acetylating) / methylmalonate-semialdehyde dehydrogenase: 128985503.
3-Oxopropanoate => Acetyl-CoA. 3-Oxopropanoate + CoA + NADP+ <=> Acetyl-CoA + CO2 + NADPH + H+ (R00706, EC 1.2.1.18). Catalysed by malonate-semialdehyde dehydrogenase (acetylating) / methylmalonate-semialdehyde dehydrogenase: 128985503.
Glycerone phosphate => D-Glyceraldehyde 3-phosphate. D-Glyceraldehyde 3-phosphate <=> Glycerone phosphate (R01015, EC 5.3.1.1). Catalysed by triosephosphate isomerase (TIM): Tpi (128991536).
myo-Inositol => D-Glucuronate. myo-Inositol + Oxygen <=> D-Glucuronate + H2O (R01184, EC 1.13.99.1). Catalysed by inositol oxygenase: 128997862, 128998753.
myo-Inositol => 1-Phosphatidyl-D-myo-inositol. CDP-diacylglycerol + myo-Inositol <=> CMP + 1-Phosphatidyl-D-myo-inositol (R01802, EC 2.7.8.11). Catalysed by CDP-diacylglycerol--inositol 3-phosphatidyltransferase: 128999511.
1-Phosphatidyl-D-myo-inositol => 1-Phosphatidyl-1D-myo-inositol 3-phosphate. ATP + 1-Phosphatidyl-D-myo-inositol <=> ADP + 1-Phosphatidyl-1D-myo-inositol 3-phosphate (R03362, EC 2.7.1.137, 2.7.1.154). Catalysed by phosphatidylinositol 3-kinase: Pi3K59F (129002745); phosphatidylinositol-4-phosphate 3-kinase: 128985545, 128985761.
1-Phosphatidyl-1D-myo-inositol 3-phosphate => 1-Phosphatidyl-D-myo-inositol. 1-Phosphatidyl-1D-myo-inositol 3-phosphate + H2O <=> 1-Phosphatidyl-D-myo-inositol + Orthophosphate (R03363, EC 3.1.3.67). Catalysed by phosphatidylinositol-3,4,5-trisphosphate 3-phosphatase and dual-specificity protein phosphatase PTEN: 128989592, 128990101.
Phosphatidylinositol-3,4,5-trisphosphate => 1-Phosphatidyl-D-myo-inositol 4,5-bisphosphate. Phosphatidylinositol-3,4,5-trisphosphate + H2O <=> 1-Phosphatidyl-D-myo-inositol 4,5-bisphosphate + Orthophosphate (R04513, EC 3.1.3.67). Catalysed by phosphatidylinositol-3,4,5-trisphosphate 3-phosphatase and dual-specificity protein phosphatase PTEN: 128989592, 128990101.
1-Phosphatidyl-D-myo-inositol 4,5-bisphosphate => 1-Phosphatidyl-1D-myo-inositol 4-phosphate. 1-Phosphatidyl-D-myo-inositol 4,5-bisphosphate + H2O <=> 1-Phosphatidyl-1D-myo-inositol 4-phosphate + Orthophosphate (R04404, EC 3.1.3.36). Catalysed by inositol polyphosphate 5-phosphatase INPP5B/F: 128990983, 129002935; inositol polyphosphate 5-phosphatase INPP5E: INPP5E (128999975); synaptojanin: 128991974, 128992086.
1-Phosphatidyl-1D-myo-inositol 4-phosphate => 1-Phosphatidyl-1D-myo-inositol 3,4-bisphosphate. ATP + 1-Phosphatidyl-1D-myo-inositol 4-phosphate <=> ADP + 1-Phosphatidyl-1D-myo-inositol 3,4-bisphosphate (R05795, EC 2.7.1.154). Catalysed by phosphatidylinositol-4-phosphate 3-kinase: 128985545, 128985761.
1-Phosphatidyl-1D-myo-inositol 3,4-bisphosphate => 1-Phosphatidyl-1D-myo-inositol 3-phosphate. 1-Phosphatidyl-1D-myo-inositol 3,4-bisphosphate + H2O <=> 1-Phosphatidyl-1D-myo-inositol 3-phosphate + Orthophosphate (R07299, EC 3.1.3.66). Catalysed by inositol polyphosphate-4-phosphatase: 128995730.
1-Phosphatidyl-1D-myo-inositol 3-phosphate => 1-Phosphatidyl-1D-myo-inositol 3,5-bisphosphate. ATP + 1-Phosphatidyl-1D-myo-inositol 3-phosphate <=> ADP + 1-Phosphatidyl-1D-myo-inositol 3,5-bisphosphate (R05802, EC 2.7.1.150). Catalysed by 1-phosphatidylinositol-3-phosphate 5-kinase: fab1 (129002272).
1-Phosphatidyl-1D-myo-inositol 3,5-bisphosphate => 1-Phosphatidyl-1D-myo-inositol 5-phosphate. 1-Phosphatidyl-1D-myo-inositol 3,5-bisphosphate + H2O <=> 1-Phosphatidyl-1D-myo-inositol 5-phosphate + Orthophosphate (R10928, EC 3.1.3.95). Catalysed by myotubularin-related protein 1/2: mtm (128991986); myotubularin-related protein 6/7/8: Mtmr6 (128987231); myotubularin-related protein 14: EDTP (128999051).
1-Phosphatidyl-1D-myo-inositol 5-phosphate => 1-Phosphatidyl-D-myo-inositol 4,5-bisphosphate. ATP + 1-Phosphatidyl-1D-myo-inositol 5-phosphate <=> ADP + 1-Phosphatidyl-D-myo-inositol 4,5-bisphosphate (R05803, EC 2.7.1.149). Catalysed by 1-phosphatidylinositol-5-phosphate 4-kinase: PIP4K (128989620).
1-Phosphatidyl-D-myo-inositol 4,5-bisphosphate => Phosphatidylinositol-3,4,5-trisphosphate. ATP + 1-Phosphatidyl-D-myo-inositol 4,5-bisphosphate <=> ADP + Phosphatidylinositol-3,4,5-trisphosphate (R04545, EC 2.7.1.153). Catalysed by phosphatidylinositol-4,5-bisphosphate 3-kinase catalytic subunit alpha/beta/delta: Pi3K92E (129002982).
Phosphatidylinositol-3,4,5-trisphosphate => 1-Phosphatidyl-1D-myo-inositol 3,4-bisphosphate. Phosphatidylinositol-3,4,5-trisphosphate + H2O <=> 1-Phosphatidyl-1D-myo-inositol 3,4-bisphosphate + Orthophosphate (R09827, EC 3.1.3.36). Catalysed by inositol polyphosphate 5-phosphatase INPP5B/F: 128990983, 129002935; inositol polyphosphate 5-phosphatase INPP5E: INPP5E; synaptojanin: 128991974, 128992086.
1-Phosphatidyl-1D-myo-inositol 3,5-bisphosphate => 1-Phosphatidyl-1D-myo-inositol 3-phosphate. 1-Phosphatidyl-1D-myo-inositol 3,5-bisphosphate + H2O <=> 1-Phosphatidyl-1D-myo-inositol 3-phosphate + Orthophosphate (R12124, EC 3.1.3.-). Catalysed by phosphatidylinositol 3,5-bisphosphate 5-phosphatase: 128986773, 128987282.
1-Phosphatidyl-1D-myo-inositol 4-phosphate => 1-Phosphatidyl-D-myo-inositol. 1-Phosphatidyl-1D-myo-inositol 4-phosphate + H2O <=> 1-Phosphatidyl-D-myo-inositol + Orthophosphate (R11680, EC 3.1.3.-). Catalysed by phosphatidylinositol 4-phosphatase: Sac1 (128994601); phosphatidylinositol 4-phosphatase: sp3 (128997356).
D-myo-Inositol 1,4,5-trisphosphate => 1D-myo-Inositol 1,4-bisphosphate. D-myo-Inositol 1,4,5-trisphosphate + H2O <=> 1D-myo-Inositol 1,4-bisphosphate + Orthophosphate (R03394, EC 3.1.3.56). Catalysed by inositol polyphosphate 5-phosphatase INPP5J/K: 128982785, 128994915.
1D-myo-Inositol 1,4-bisphosphate => myo-Inositol 4-phosphate. 1D-myo-Inositol 1,4-bisphosphate + H2O <=> myo-Inositol 4-phosphate + Orthophosphate (R03393, EC 3.1.3.57). Catalysed by inositol polyphosphate 1-phosphatase: 128998564, 128998568.
myo-Inositol 4-phosphate => myo-Inositol. myo-Inositol 4-phosphate + H2O <=> myo-Inositol + Orthophosphate (R01186, EC 3.1.3.25). Catalysed by myo-inositol-1(or 4)-monophosphatase: 128991299, 128991462, 128994557.
D-myo-Inositol 1,4,5-trisphosphate => 1D-myo-Inositol 1,4,5,6-tetrakisphosphate. ATP + D-myo-Inositol 1,4,5-trisphosphate <=> ADP + 1D-myo-Inositol 1,4,5,6-tetrakisphosphate (R05800, EC 2.7.1.151). Catalysed by inositol-polyphosphate multikinase: 128989503, 128989677.
1D-myo-Inositol 1,4,5,6-tetrakisphosphate => 1D-myo-Inositol 1,3,4,5,6-pentakisphosphate. ATP + 1D-myo-Inositol 1,4,5,6-tetrakisphosphate <=> ADP + 1D-myo-Inositol 1,3,4,5,6-pentakisphosphate (R05801, EC 2.7.1.151). Catalysed by inositol-polyphosphate multikinase: 128989503, 128989677.
1D-myo-Inositol 1,3,4,5-tetrakisphosphate => D-myo-Inositol 1,4,5-trisphosphate. 1D-myo-Inositol 1,3,4,5-tetrakisphosphate + H2O <=> D-myo-Inositol 1,4,5-trisphosphate + Orthophosphate (R03434, EC 3.1.3.62). Catalysed by multiple inositol-polyphosphate phosphatase / 2,3-bisphosphoglycerate 3-phosphatase: 128991394, 128991779, 128992771, 128999658, 128999922, 129001147, Mipp2 (129003444).
1D-myo-Inositol 1,3,4-trisphosphate => 1D-myo-Inositol 1,3,4,5-tetrakisphosphate. ATP + 1D-myo-Inositol 1,3,4-trisphosphate <=> ADP + 1D-myo-Inositol 1,3,4,5-tetrakisphosphate (R03428, EC 2.7.1.159). Catalysed by inositol-1,3,4-trisphosphate 5/6-kinase / inositol-tetrakisphosphate 1-kinase: 128985599.
1-Diphosinositol pentakisphosphate => 1D-myo-Inositol 1,5-bis(diphosphate) 2,3,4,6-tetrakisphosphate. ATP + 1-Diphosinositol pentakisphosphate <=> ADP + 1D-myo-Inositol 1,5-bis(diphosphate) 2,3,4,6-tetrakisphosphate (R10548, EC 2.7.4.21). Catalysed by inositol-hexakisphosphate 5-kinase: 129002492, 129002736, Ip6k (129004349).
Phytic acid => 5-PP-InsP5. ATP + Phytic acid <=> ADP + 5-PP-InsP5 (R09087, EC 2.7.4.21). Catalysed by inositol-hexakisphosphate 5-kinase: 129002492, 129002736, Ip6k.
1D-myo-Inositol 3,4,5,6-tetrakisphosphate <=> 1D-myo-Inositol 1,3,4,5,6-pentakisphosphate. ATP + 1D-myo-Inositol 3,4,5,6-tetrakisphosphate <=> ADP + 1D-myo-Inositol 1,3,4,5,6-pentakisphosphate (R03479, EC 2.7.1.134). Catalysed by inositol-1,3,4-trisphosphate 5/6-kinase / inositol-tetrakisphosphate 1-kinase: 128985599.
D-Glucose 6-phosphate <=> 1D-myo-Inositol 3-phosphate (R07324, EC 5.5.1.4). Catalysed by myo-inositol-1-phosphate synthase: Inos (128991031).

The pathway described above: Inositol phosphate metabolism - Macrosteles quadrilineatus (aster leafhopper)
KEGG pathway mqu00562
Class: Metabolism > Carbohydrate metabolism

Modules complete in this genome:
Inositol phosphate metabolism, PI=> PIP2 => Ins(1,4,5)P3 => Ins(1,3,4,5)P4 (M00130)
Inositol phosphate metabolism, Ins(1,3,4)P3 => phytate (M00132)
